FMN biosynthesis in Amycolatopsis rhizosphaerae

Class: Cofactor biosynthesis. Proteins placed by automatic annotation (unreviewed entries).

Sub-pathway: FMN from riboflavin (ATP route)
Step 1 of 1: riboflavin kinase (EC 2.7.1.26); FAD synthase (EC 2.7.7.2). Genes: FNH05_17135 (A0A558CKJ0)
  riboflavin + ATP = FMN + ADP + H(+) [RHEA:14357]
  FMN + ATP + H(+) = FAD + diphosphate [RHEA:17237]
